Cell wall organisation > hemicellulose > xyloglucan > modification and degradation > xyloglucan endotransglucosylase/hydrolase
Musa acuminata, MapMan bin assignment (PLAZA 5.0)

Identifier: 21.2.1.2.6
Parent bin: Cell wall organisation > hemicellulose > xyloglucan > modification and degradation

Genes assigned to this bin (10):
Ma00_g04430, Ma01_g02080, Ma04_g11990, Ma04_g22920, Ma04_g31830, Ma05_g16870, Ma08_g13100, Ma09_g20470, Ma09_g24090, Ma11_g01840
